Glycolysis / Gluconeogenesis in Allosalinactinospora lopnorensis CA15 2
Subsystem of EMBL GEMs Allosalinactinospora lopnorensis CA15 2, a genome-scale metabolic model of Allosalinactinospora lopnorensis CA15 2. It holds 19 reactions and 24 genes.
The model file names no subsystems; reactions are grouped by the subsystem or pathway that their identifiers have in BiGG, VMH, KEGG or MetaCyc, so a group may be only a fragment of its pathway.

- Ethanol + NADP+ <-> Acetaldehyde + H+ + NADPH in the cytosol. Alcohol dehydrogenase (ethanol, NADP) (EC 1.1.1.1, 1.1.1.184, 1.1.1.2), encoded by WP_046472512.1.
- D-Glycerate 2-phosphate <-> H2O + Phosphoenolpyruvate in the cytosol. Enolase (EC 4.2.1.11), encoded by WP_046468951.1.
- ADP + H+ + Phosphoenolpyruvate -> ATP + Pyruvate in the cytosol. Pyruvate kinase (EC 2.7.1.40), encoded by WP_046468523.1.
- CoA + Pyruvate + 2 Oxidized ferredoxin -> Acetyl-CoA + CO2 + H+ + 2 Reduced ferredoxin in the cytosol. Pyruvate-ferredoxin oxidoreductase (EC 1.2.7.1, 1.2.7.11), no gene assigned.
- ATP + H2O + Pyruvate -> AMP + 2 H+ + Phosphoenolpyruvate + Phosphate in the cytosol. Phosphoenolpyruvate synthase (EC 2.7.9.2), encoded by WP_046468335.1 or WP_046469802.1 or WP_082126685.1.
- Beta D glucose 6 phosphate <-> D-Fructose 6-phosphate in the cytosol. Glucose 6 phosphate isomerase (EC 5.3.1.9), encoded by WP_046468556.1.
- ATP + D-Fructose 6-phosphate -> ADP + D-Fructose 1,6-bisphosphate + H+ in the cytosol. Phosphofructokinase (EC 2.7.1.11), encoded by WP_046468002.1.
- D-Fructose 1,6-bisphosphate <-> Dihydroxyacetone phosphate + Glyceraldehyde 3-phosphate in the cytosol. Fructose-bisphosphate aldolase (EC 4.1.2.13), encoded by WP_046471834.1.
- Dihydroxyacetone phosphate <-> Glyceraldehyde 3-phosphate in the cytosol. Triose-phosphate isomerase (EC 5.3.1.1), encoded by WP_046468489.1 or WP_046468490.1.
- Glyceraldehyde 3-phosphate + NAD+ + Phosphate <-> 3-Phospho-D-glyceroyl phosphate + H+ + NADH in the cytosol. Glyceraldehyde-3-phosphate dehydrogenase (EC 1.2.1.59), encoded by WP_046468488.1.
- 3-Phospho-D-glycerate + ATP <-> 3-Phospho-D-glyceroyl phosphate + ADP in the cytosol. Phosphoglycerate kinase (EC 2.7.2.3), encoded by WP_046468489.1.
- D-Fructose 1,6-bisphosphate + H2O -> D-Fructose 6-phosphate + Phosphate in the cytosol. Fructose-bisphosphatase (EC 3.1.3.11), encoded by WP_046470341.1 or WP_046472354.1.
- D-Glucose 6-phosphate <-> D-Fructose 6-phosphate in the cytosol. Glucose-6-phosphate isomerase (EC 5.3.1.9), encoded by WP_046468556.1.
- NAD+ + Dihydrolipolprotein -> H+ + NADH + Lipoylprotein in the cytosol. Glycine-cleavage complex (EC 1.8.1.4), no gene assigned.
- ATP + D-Glucose -> ADP + D-Glucose 6-phosphate + H+ in the cytosol. Hexokinase (D-glucose:ATP) (EC 2.7.1.2), encoded by WP_046468757.1 or WP_046469557.1 or WP_046471699.1.
- GTP + Oxaloacetate -> CO2 + GDP + Phosphoenolpyruvate in the cytosol. PEPCK re (EC 4.1.1.32), encoded by WP_082126641.1.
- D-Glycerate 2-phosphate <-> 3-Phospho-D-glycerate in the cytosol. Phosphoglycerate mutase (EC 5.4.2.12), encoded by WP_046469878.1 or WP_046469892.1 or WP_046470842.1 or WP_046471240.1 or WP_046472242.1.
- Glycogen -> Branching glycogen in the cytosol. 1,4-alpha-glucan branching enzyme (glycogen -> bglycogen) (EC 2.4.1.18), no gene assigned.
- Branching glycogen -> Glycogen in the cytosol. Glycogen debranching enzyme (bglycogen -> glycogen) (EC 2.4.1.18), encoded by WP_046469582.1.